Glycerol degradation via glycerol kinase pathway in Streptomyces showdoensis

Class: Polyol metabolism. Proteins placed by automatic annotation (unreviewed entries).

Sub-pathway: sn-glycerol 3-phosphate from glycerol
Step 1 of 1: glycerol kinase (EC 2.7.1.30). Genes: glpK (VO63_34695, A0A2P2GCY1)
  glycerol + ATP = sn-glycerol 3-phosphate + ADP + H(+) [RHEA:21644]
